One subsystem of EMBL GEMs Sphingomonas taxi ATCC 55669, a genome-scale metabolic model of Sphingomonas taxi ATCC 55669: 108 reactions and 17 genes.
The model file names no subsystems; reactions are grouped by the subsystem or pathway that their identifiers have in BiGG, VMH, KEGG or MetaCyc, so a group may be only a fragment of its pathway.

1. 2-acyl-glycerophospho-glycerol acyltransferase (n-C14:1)
   2-Acyl-sn-glycero-3-phosphoglycerol (n-C14:1) + ATP + Tetradecenoate (n-C14:1) -> AMP + Phosphatidylglycerol (ditetradec-7-enoyl, n-C14:1) + Diphosphate  (cytosol)
   Genes: WP_038663501.1

2. Acyl-(acyl carrier protein):phosphate acyltransferase (C12:0)
   Dodecanoyl-ACP (n-C12:0ACP) + H+ + Phosphate -> Acyl carrier protein + Dodecanoly-phosphate (n-C12:0)  (cytosol)
   Genes: WP_038665979.1 or (WP_019515010.1 and WP_038665979.1)

3. Acyl-phosphate:glycerol-3-phosphate acyltransferase (C12:0)
   Dodecanoly-phosphate (n-C12:0) + Glycerol 3-phosphate -> 1-dodecanoyl-sn-glycerol 3-phosphate + H+ + Phosphate  (cytosol)
   Genes: WP_081974552.1

4. 1-tetradecanoyl-sn-glycerol 3-phosphate O-acyltransferase (n-C12:0), EC 2.3.1.51
   1-dodecanoyl-sn-glycerol 3-phosphate + Dodecanoyl-ACP (n-C12:0ACP) -> Acyl carrier protein + 1,2-didodecanoyl-sn-glycerol 3-phosphate  (cytosol)
   Genes: WP_052075692.1

5. CDP-diacylglycerol synthetase (n-C12:0), EC 2.7.7.41
   CTP + H+ + 1,2-didodecanoyl-sn-glycerol 3-phosphate -> CDP-1,2-didodecanoylglycerol + Diphosphate  (cytosol)
   Genes: WP_038659884.1

6. Phosphatidylglycerol synthase (n-C12:0), EC 2.7.8.5
   CDP-1,2-didodecanoylglycerol + Glycerol 3-phosphate -> CMP + H+ + Phosphatidylglycerophosphate (didodecanoyl, n-C12:0)  (cytosol)
   Genes: WP_038663498.1

7. Phosphatidylserine syntase (n-C12:0), EC 2.7.8.8
   CDP-1,2-didodecanoylglycerol + L-Serine -> CMP + H+ + Phosphatidylserine (didodecanoyl, n-C12:0)  (cytosol)
   Genes: WP_038661058.1

8. Phosphatidylserine decarboxylase (n-C12:0), EC 4.1.1.65
   H+ + Phosphatidylserine (didodecanoyl, n-C12:0) -> CO2 + Phosphatidylethanolamine (didodecanoyl, n-C12:0)  (cytosol)
   Genes: WP_038659901.1 or WP_038667795.1

9. Acyl-(acyl carrier protein):phosphate acyltransferase (C14:0)
   H+ + Myristoyl-ACP (n-C14:0ACP) + Phosphate -> Acyl carrier protein + Tetradecanoyl-phosphate (n-C14:0)  (cytosol)
   Genes: WP_038665979.1 or (WP_019515010.1 and WP_038665979.1)

10. Acyl-phosphate:glycerol-3-phosphate acyltransferase (C14:0)
   Glycerol 3-phosphate + Tetradecanoyl-phosphate (n-C14:0) -> 1-tetradecanoyl-sn-glycerol 3-phosphate + H+ + Phosphate  (cytosol)
   Genes: WP_081974552.1

11. 1-tetradecanoyl-sn-glycerol 3-phosphate O-acyltransferase (n-C14:0), EC 2.3.1.51
   1-tetradecanoyl-sn-glycerol 3-phosphate + Myristoyl-ACP (n-C14:0ACP) -> Acyl carrier protein + 1,2-ditetradecanoyl-sn-glycerol 3-phosphate  (cytosol)
   Genes: WP_052075692.1

12. CDP-diacylglycerol synthetase (n-C14:0), EC 2.7.7.41
   CTP + H+ + 1,2-ditetradecanoyl-sn-glycerol 3-phosphate -> CDP-1,2-ditetradecanoylglycerol + Diphosphate  (cytosol)
   Genes: WP_038659884.1

13. Phosphatidylglycerol synthase (n-C14:0)
   CDP-1,2-ditetradecanoylglycerol + Glycerol 3-phosphate -> CMP + H+ + Phosphatidylglycerophosphate (ditetradecanoyl, n-C14:0)  (cytosol)
   Genes: WP_038663498.1

14. Phosphatidylserine syntase (n-C14:0)
   CDP-1,2-ditetradecanoylglycerol + L-Serine -> CMP + H+ + Phosphatidylserine (ditetradecanoyl, n-C14:0)  (cytosol)

15. Phosphatidylserine decarboxylase (n-C14:0)
   H+ + Phosphatidylserine (ditetradecanoyl, n-C14:0) -> CO2 + Phosphatidylethanolamine (ditetradecanoyl, n-C14:0)  (cytosol)
   Genes: WP_038659901.1 or WP_038667795.1

16. Acyl-(acyl carrier protein):phosphate acyltransferase (C14:1)
   H+ + Phosphate + Cis-tetradec-7-enoyl-[acyl-carrier protein] (n-C14:1) -> Acyl carrier protein + Tetradecanoyl-phosphate (n-C14:1)  (cytosol)
   Genes: WP_038665979.1 or (WP_019515010.1 and WP_038665979.1)

17. Acyl-phosphate:glycerol-3-phosphate acyltransferase (C14:1)
   Glycerol 3-phosphate + Tetradecanoyl-phosphate (n-C14:1) -> 1-tetradec-7-enoyl-sn-glycerol 3-phosphate + H+ + Phosphate  (cytosol)
   Genes: WP_081974552.1

18. 1-tetradec-7-enoyl-sn-glycerol 3-phosphate O-acyltransferase (n-C14:1), EC 2.3.1.51
   1-tetradec-7-enoyl-sn-glycerol 3-phosphate + Cis-tetradec-7-enoyl-[acyl-carrier protein] (n-C14:1) -> Acyl carrier protein + 1,2-ditetradec-7-enoyl-sn-glycerol 3-phosphate  (cytosol)
   Genes: WP_052075692.1

19. CDP-diacylglycerol synthetase (n-C14:1), EC 2.7.7.41
   CTP + H+ + 1,2-ditetradec-7-enoyl-sn-glycerol 3-phosphate -> CDP-1,2-ditetradec-7-enoylglycerol + Diphosphate  (cytosol)
   Genes: WP_038659884.1

20. Phosphatidylglycerol synthase (n-C14:1)
   CDP-1,2-ditetradec-7-enoylglycerol + Glycerol 3-phosphate -> CMP + H+ + Phosphatidylglycerophosphate (ditetradec-7-enoyl, n-C14:1)  (cytosol)
   Genes: WP_038663498.1

21. Phosphatidylserine syntase (n-C14:1)
   CDP-1,2-ditetradec-7-enoylglycerol + L-Serine -> CMP + H+ + Phosphatidylserine (ditetradec-7-enoyl, n-C14:1)  (cytosol)

22. Phosphatidylserine decarboxylase (n-C14:1)
   H+ + Phosphatidylserine (ditetradec-7-enoyl, n-C14:1) -> CO2 + Phosphatidylethanolamine (ditetradec-7-enoyl, n-C14:1)  (cytosol)
   Genes: WP_038659901.1 or WP_038667795.1

23. Acyl-(acyl carrier protein):phosphate acyltransferase (C16:0)
   H+ + Palmitoyl-ACP (n-C16:0ACP) + Phosphate -> Acyl carrier protein + Hexadecanoyl-phosphate (n-C16:0)  (cytosol)
   Genes: WP_038665979.1 or (WP_019515010.1 and WP_038665979.1)

24. Acyl-phosphate:glycerol-3-phosphate acyltransferase (C16:0)
   Glycerol 3-phosphate + Hexadecanoyl-phosphate (n-C16:0) -> 1-hexadecanoyl-sn-glycerol 3-phosphate + H+ + Phosphate  (cytosol)
   Genes: WP_081974552.1

25. 1-hexadecanoyl-sn-glycerol 3-phosphate O-acyltransferase (n-C16:0), EC 2.3.1.51
   1-hexadecanoyl-sn-glycerol 3-phosphate + Palmitoyl-ACP (n-C16:0ACP) -> Acyl carrier protein + 1,2-dihexadecanoyl-sn-glycerol 3-phosphate  (cytosol)
   Genes: WP_052075692.1

26. CDP-diacylglycerol synthetase (n-C16:0), EC 2.7.7.41
   CTP + H+ + 1,2-dihexadecanoyl-sn-glycerol 3-phosphate -> CDP-1,2-dihexadecanoylglycerol + Diphosphate  (cytosol)
   Genes: WP_038659884.1

27. Phosphatidylglycerol synthase (n-C16:0), EC 2.7.8.5
   CDP-1,2-dihexadecanoylglycerol + Glycerol 3-phosphate -> CMP + H+ + Phosphatidylglycerophosphate (dihexadecanoyl, n-C16:0)  (cytosol)
   Genes: WP_038663498.1

28. Phosphatidylserine syntase (n-C16:0), EC 2.7.8.8
   CDP-1,2-dihexadecanoylglycerol + L-Serine -> CMP + H+ + Phosphatidylserine (dihexadecanoyl, n-C16:0)  (cytosol)
   Genes: WP_038661058.1 or WP_052075505.1

29. Phosphatidylserine decarboxylase (n-C16:0), EC 4.1.1.65
   H+ + Phosphatidylserine (dihexadecanoyl, n-C16:0) -> CO2 + Phosphatidylethanolamine (dihexadecanoyl, n-C16:0)  (cytosol)
   Genes: WP_038659901.1 or WP_038667795.1

30. Acyl-(acyl carrier protein):phosphate acyltransferase (C16:1)
   H+ + Cis-hexadec-9-enoyl-[acyl-carrier protein] (n-C16:1) + Phosphate -> Acyl carrier protein + Hexadecanoyl-phosphate (n-C16:1)  (cytosol)
   Genes: WP_038665979.1 or (WP_019515010.1 and WP_038665979.1)

31. Acyl-phosphate:glycerol-3-phosphate acyltransferase (C16:1)
   Glycerol 3-phosphate + Hexadecanoyl-phosphate (n-C16:1) -> 1-hexadec-9-enoyl-sn-glycerol 3-phosphate + H+ + Phosphate  (cytosol)
   Genes: WP_081974552.1

32. 1-hexadec-7-enoyl-sn-glycerol 3-phosphate O-acyltransferase (n-C16:1), EC 2.3.1.51
   1-hexadec-9-enoyl-sn-glycerol 3-phosphate + Cis-hexadec-9-enoyl-[acyl-carrier protein] (n-C16:1) -> Acyl carrier protein + 1,2-dihexadec-9-enoyl-sn-glycerol 3-phosphate  (cytosol)
   Genes: WP_052075692.1

33. CDP-diacylglycerol synthetase (n-C16:1), EC 2.7.7.41
   CTP + H+ + 1,2-dihexadec-9-enoyl-sn-glycerol 3-phosphate -> CDP-1,2-dihexadec-9-enoylglycerol + Diphosphate  (cytosol)
   Genes: WP_038659884.1

34. Phosphatidylglycerol synthase (n-C16:1), EC 2.7.8.5
   CDP-1,2-dihexadec-9-enoylglycerol + Glycerol 3-phosphate -> CMP + H+ + Phosphatidylglycerophosphate (dihexadec-9-enoyl, n-C16:1)  (cytosol)
   Genes: WP_038663498.1

35. Phosphatidylserine syntase (n-C16:1), EC 2.7.8.8
   CDP-1,2-dihexadec-9-enoylglycerol + L-Serine -> CMP + H+ + Phosphatidylserine (dihexadec-9-enoyl, n-C16:1)  (cytosol)
   Genes: WP_038661058.1

36. Phosphatidylserine decarboxylase (n-C16:1), EC 4.1.1.65
   H+ + Phosphatidylserine (dihexadec-9-enoyl, n-C16:1) -> CO2 + Phosphatidylethanolamine (dihexadec-9enoyl, n-C16:1)  (cytosol)
   Genes: WP_038659901.1 or WP_038667795.1

37. Acyl-(acyl carrier protein):phosphate acyltransferase (C18:0)
   H+ + Octadecanoyl-ACP (n-C18:0ACP) + Phosphate -> Acyl carrier protein + Octadecanoyl-phosphate (n-C18:0)  (cytosol)
   Genes: WP_038665979.1 or (WP_019515010.1 and WP_038665979.1)

38. Acyl-phosphate:glycerol-3-phosphate acyltransferase (C18:0)
   Glycerol 3-phosphate + Octadecanoyl-phosphate (n-C18:0) -> 1-octadecanoyl-sn-glycerol 3-phosphate + H+ + Phosphate  (cytosol)
   Genes: WP_081974552.1

39. 1-octadecanoyl-sn-glycerol 3-phosphate O-acyltransferase (n-C18:0), EC 2.3.1.51
   1-octadecanoyl-sn-glycerol 3-phosphate + Octadecanoyl-ACP (n-C18:0ACP) -> Acyl carrier protein + 1,2-dioctadecanoyl-sn-glycerol 3-phosphate  (cytosol)
   Genes: WP_052075692.1

40. CDP-diacylglycerol synthetase (n-C18:0), EC 2.7.7.41
   CTP + H+ + 1,2-dioctadecanoyl-sn-glycerol 3-phosphate -> CDP-1,2-dioctadecanoylglycerol + Diphosphate  (cytosol)
   Genes: WP_038659884.1

41. Phosphatidylglycerol synthase (n-C18:0), EC 2.7.8.5
   CDP-1,2-dioctadecanoylglycerol + Glycerol 3-phosphate -> CMP + H+ + Phosphatidylglycerophosphate (dioctadecanoyl, n-C18:0)  (cytosol)
   Genes: WP_038663498.1

42. Phosphatidylserine syntase (n-C18:0), EC 2.7.8.8
   CDP-1,2-dioctadecanoylglycerol + L-Serine -> CMP + H+ + Phosphatidylserine (dioctadecanoyl, n-C18:0)  (cytosol)
   Genes: WP_038661058.1 or WP_052075505.1

43. Phosphatidylserine decarboxylase (n-C18:0), EC 4.1.1.65
   H+ + Phosphatidylserine (dioctadecanoyl, n-C18:0) -> CO2 + Phosphatidylethanolamine (dioctadecanoyl, n-C18:0)  (cytosol)
   Genes: WP_038659901.1 or WP_038667795.1

44. Acyl-(acyl carrier protein):phosphate acyltransferase (C18:1)
   H+ + Cis-octadec-11-enoyl-[acyl-carrier protein] (n-C18:1) + Phosphate -> Acyl carrier protein + Octadecanoyl-phosphate (n-C18:1)  (cytosol)
   Genes: WP_038665979.1 or (WP_019515010.1 and WP_038665979.1)

45. Acyl-phosphate:glycerol-3-phosphate acyltransferase (C18:1)
   Glycerol 3-phosphate + Octadecanoyl-phosphate (n-C18:1) -> 1-octadec-11-enoyl-sn-glycerol 3-phosphate + H+ + Phosphate  (cytosol)
   Genes: WP_081974552.1

46. 1-octadec-7-enoyl-sn-glycerol 3-phosphate O-acyltransferase (n-C18:1), EC 2.3.1.51
   1-octadec-11-enoyl-sn-glycerol 3-phosphate + Cis-octadec-11-enoyl-[acyl-carrier protein] (n-C18:1) -> Acyl carrier protein + 1,2-dioctadec-11-enoyl-sn-glycerol 3-phosphate  (cytosol)
   Genes: WP_052075692.1

47. CDP-diacylglycerol synthetase (n-C18:1), EC 2.7.7.41
   CTP + H+ + 1,2-dioctadec-11-enoyl-sn-glycerol 3-phosphate -> CDP-1,2-dioctadec-11-enoylglycerol + Diphosphate  (cytosol)
   Genes: WP_038659884.1

48. Phosphatidylglycerol synthase (n-C18:1), EC 2.7.8.5
   CDP-1,2-dioctadec-11-enoylglycerol + Glycerol 3-phosphate -> CMP + H+ + Phosphatidylglycerophosphate (dioctadec-11-enoyl, n-C18:1)  (cytosol)
   Genes: WP_038663498.1

49. Phosphatidylserine syntase (n-C18:1), EC 2.7.8.8
   CDP-1,2-dioctadec-11-enoylglycerol + L-Serine -> CMP + H+ + Phosphatidylserine (dioctadec-11-enoyl, n-C18:1)  (cytosol)
   Genes: WP_038661058.1

50. Phosphatidylserine decarboxylase (n-C18:1), EC 4.1.1.65
   H+ + Phosphatidylserine (dioctadec-11-enoyl, n-C18:1) -> CO2 + Phosphatidylethanolamine (dioctadec-11-enoyl, n-C18:1)  (cytosol)
   Genes: WP_038659901.1 or WP_038667795.1

51. Lysophospholipase L2 (2-acylglycerophosphoglycerol, n-C12:0)
   2-Acyl-sn-glycero-3-phosphoglycerol (n-C12:0) + H2O -> Dodecanoate (n-C12:0) + Glycerophosphoglycerol + H+  (cytosol)
   Genes: WP_038660598.1

52. 2-acyl-glycerophospho-glycerol acyltransferase (n-C12:0)
   2-Acyl-sn-glycero-3-phosphoglycerol (n-C12:0) + ATP + Dodecanoate (n-C12:0) -> AMP + Phosphatidylglycerol (didodecanoyl, n-C12:0) + Diphosphate  (cytosol)
   Genes: WP_038663501.1

53. Glycerophosphodiester phosphodiesterase (Glycerophosphoglycerol), EC 3.1.4.46
   Glycerophosphoglycerol + H2O -> Glycerol + Glycerol 3-phosphate + H+  (cytosol)

54. Glycerol-3-phosphate dehydrogenase (NAD), EC 1.1.1.94
   Glycerol 3-phosphate + NAD+ <-> Dihydroxyacetone phosphate + H+ + NADH  (cytosol)
   Genes: WP_038667476.1

55. Lysophospholipase L2 (2-acylglycerophosphoglycerol, n-C14:0)
   2-Acyl-sn-glycero-3-phosphoglycerol (n-C14:0) + H2O -> Glycerophosphoglycerol + H+ + Tetradecanoate (n-C14:0)  (cytosol)
   Genes: WP_038660598.1

56. 2-acyl-glycerophospho-glycerol acyltransferase (n-C14:0)
   2-Acyl-sn-glycero-3-phosphoglycerol (n-C14:0) + ATP + Tetradecanoate (n-C14:0) -> AMP + Phosphatidylglycerol (ditetradecanoyl, n-C14:0) + Diphosphate  (cytosol)
   Genes: WP_038663501.1

57. Lysophospholipase L2 (2-acylglycerophosphoglycerol, n-C16:0)
   2-Acyl-sn-glycero-3-phosphoglycerol (n-C16:0) + H2O -> Glycerophosphoglycerol + H+ + Hexadecanoate (n-C16:0)  (cytosol)
   Genes: WP_038660598.1

58. 2-acyl-glycerophospho-glycerol acyltransferase (n-C16:0)
   2-Acyl-sn-glycero-3-phosphoglycerol (n-C16:0) + ATP + Hexadecanoate (n-C16:0) -> AMP + Phosphatidylglycerol (dihexadecanoyl, n-C16:0) + Diphosphate  (cytosol)
   Genes: WP_038663501.1

59. Lysophospholipase L2 (2-acylglycerophosphoglycerol, n-C16:1)
   2-Acyl-sn-glycero-3-phosphoglycerol (n-C16:1) + H2O -> Glycerophosphoglycerol + H+ + Hexadecenoate (n-C16:1)  (cytosol)
   Genes: WP_038660598.1

60. 2-acyl-glycerophospho-glycerol acyltransferase (n-C16:1)
   2-Acyl-sn-glycero-3-phosphoglycerol (n-C16:1) + ATP + Hexadecenoate (n-C16:1) -> AMP + Phosphatidylglycerol (dihexadec-9-enoyl, n-C16:1) + Diphosphate  (cytosol)
   Genes: WP_038663501.1

61. Lysophospholipase L2 (2-acylglycerophosphoglycerol, n-C18:0)
   2-Acyl-sn-glycero-3-phosphoglycerol (n-C18:0) + H2O -> Glycerophosphoglycerol + H+ + Octadecanoate (n-C18:0)  (cytosol)
   Genes: WP_038660598.1

62. 2-acyl-glycerophospho-glycerol acyltransferase (n-C18:0)
   2-Acyl-sn-glycero-3-phosphoglycerol (n-C18:0) + ATP + Octadecanoate (n-C18:0) -> AMP + Phosphatidylglycerol (dioctadecanoyl, n-C18:0) + Diphosphate  (cytosol)
   Genes: WP_038663501.1

63. Lysophospholipase L2 (2-acylglycerophosphoglycerol, n-C18:1)
   2-Acyl-sn-glycero-3-phosphoglycerol (n-C18:1) + H2O -> Glycerophosphoglycerol + H+ + Octadecenoate (n-C18:1)  (cytosol)
   Genes: WP_038660598.1

64. 2-acyl-glycerophospho-glycerol acyltransferase (n-C18:1)
   2-Acyl-sn-glycero-3-phosphoglycerol (n-C18:1) + ATP + Octadecenoate (n-C18:1) -> AMP + Phosphatidylglycerol (dioctadec-11-enoyl, n-C18:1) + Diphosphate  (cytosol)
   Genes: WP_038663501.1

65. Phosphatidylglycerol phosphate phosphatase (periplasm, n-C14:0), EC 3.1.3.27
   H2O + Phosphatidylglycerophosphate (didodecanoyl, n-C12:0) -> Phosphatidylglycerol (didodecanoyl, n-C12:0) + Phosphate  (periplasm)

66. Phospholipase A1 (phosphatidylglycerol, n-C12:0) (periplasm)
   H2O + Phosphatidylglycerol (didodecanoyl, n-C12:0) -> 2-Acyl-sn-glycero-3-phosphoglycerol (n-C12:0) + Dodecanoate (n-C12:0) + H+  (periplasm)

67. Phosphatidylglycerol phosphate phosphatase (periplasm, n-C14:0)
   H2O + Phosphatidylglycerophosphate (ditetradecanoyl, n-C14:0) -> Phosphatidylglycerol (ditetradecanoyl, n-C14:0) + Phosphate  (periplasm)

68. Phospholipase A1 (phosphatidylglycerol, n-C14:0) (periplasm)
   H2O + Phosphatidylglycerol (ditetradecanoyl, n-C14:0) -> 2-Acyl-sn-glycero-3-phosphoglycerol (n-C14:0) + H+ + Tetradecanoate (n-C14:0)  (periplasm)

69. Phosphatidylglycerol phosphate phosphatase (periplasm, n-C14:1)
   H2O + Phosphatidylglycerophosphate (ditetradec-7-enoyl, n-C14:1) -> Phosphatidylglycerol (ditetradec-7-enoyl, n-C14:1) + Phosphate  (periplasm)

70. Cardiolipin synthase (periplasmic, n-C14:1)
   2 Phosphatidylglycerol (ditetradec-7-enoyl, n-C14:1) <-> Cardiolipin (tetratetradec-7-enoyl, n-C14:1) + Glycerol  (periplasm)
   Genes: WP_038664065.1 or WP_081974338.1

71. Cardiolipin hydrolase (periplasm, n-C14:1)
   Cardiolipin (tetratetradec-7-enoyl, n-C14:1) + H2O -> H+ + 1,2-ditetradec-7-enoyl-sn-glycerol 3-phosphate + Phosphatidylglycerol (ditetradec-7-enoyl, n-C14:1)  (periplasm)

72. Phospholipase A2 (phosphatidate, n-C14:1) (periplasm), EC 3.1.1.4
   H2O + 1,2-ditetradec-7-enoyl-sn-glycerol 3-phosphate -> 1-tetradec-7-enoyl-sn-glycerol 3-phosphate + H+ + Tetradecenoate (n-C14:1)  (periplasm)

73. Lysophospholipase L1 (2-acylglycerophosphotidate, n-C14:1) (periplasm), EC 3.1.1.5
   1-tetradec-7-enoyl-sn-glycerol 3-phosphate + H2O -> Glycerol 3-phosphate + H+ + Tetradecenoate (n-C14:1)  (periplasm)
   Genes: WP_038662456.1 or WP_038667078.1

74. Phospholipase A1 (phosphatidylglycerol, n-C14:1) (periplasm)
   H2O + Phosphatidylglycerol (ditetradec-7-enoyl, n-C14:1) -> 2-Acyl-sn-glycero-3-phosphoglycerol (n-C14:1) + H+ + Tetradecenoate (n-C14:1)  (periplasm)

75. Phosphatidylglycerol phosphate phosphatase (periplasm, n-C16:0), EC 3.1.3.27
   H2O + Phosphatidylglycerophosphate (dihexadecanoyl, n-C16:0) -> Phosphatidylglycerol (dihexadecanoyl, n-C16:0) + Phosphate  (periplasm)

76. Phospholipase A1 (phosphatidylglycerol, n-C16:0) (periplasm)
   H2O + Phosphatidylglycerol (dihexadecanoyl, n-C16:0) -> 2-Acyl-sn-glycero-3-phosphoglycerol (n-C16:0) + H+ + Hexadecanoate (n-C16:0)  (periplasm)

77. Phosphatidylglycerol phosphate phosphatase (periplasm, n-C16:1), EC 3.1.3.27
   H2O + Phosphatidylglycerophosphate (dihexadec-9-enoyl, n-C16:1) -> Phosphatidylglycerol (dihexadec-9-enoyl, n-C16:1) + Phosphate  (periplasm)

78. Phospholipase A1 (phosphatidylglycerol, n-C16:1) (periplasm)
   H2O + Phosphatidylglycerol (dihexadec-9-enoyl, n-C16:1) -> 2-Acyl-sn-glycero-3-phosphoglycerol (n-C16:1) + H+ + Hexadecenoate (n-C16:1)  (periplasm)

79. Phosphatidylglycerol phosphate phosphatase (periplasm, n-C18:0), EC 3.1.3.27
   H2O + Phosphatidylglycerophosphate (dioctadecanoyl, n-C18:0) -> Phosphatidylglycerol (dioctadecanoyl, n-C18:0) + Phosphate  (periplasm)

80. Phospholipase A1 (phosphatidylglycerol, n-C18:0) (periplasm)
   H2O + Phosphatidylglycerol (dioctadecanoyl, n-C18:0) -> 2-Acyl-sn-glycero-3-phosphoglycerol (n-C18:0) + H+ + Octadecanoate (n-C18:0)  (periplasm)

81. Phosphatidylglycerol phosphate phosphatase (periplasm, n-C18:1), EC 3.1.3.27
   H2O + Phosphatidylglycerophosphate (dioctadec-11-enoyl, n-C18:1) -> Phosphatidylglycerol (dioctadec-11-enoyl, n-C18:1) + Phosphate  (periplasm)

82. Phospholipase A1 (phosphatidylglycerol, n-C18:1) (periplasm)
   H2O + Phosphatidylglycerol (dioctadec-11-enoyl, n-C18:1) -> 2-Acyl-sn-glycero-3-phosphoglycerol (n-C18:1) + H+ + Octadecenoate (n-C18:1)  (periplasm)

83. Phospholipase A2 (phosphatidate, n-C12:0) (periplasm), EC 3.1.1.4
   H2O + 1,2-didodecanoyl-sn-glycerol 3-phosphate -> 1-dodecanoyl-sn-glycerol 3-phosphate + Dodecanoate (n-C12:0) + H+  (periplasm)

84. Lysophospholipase L1 (2-acylglycerophosphotidate, n-C12:0) (periplasm), EC 3.1.1.5
   1-dodecanoyl-sn-glycerol 3-phosphate + H2O -> Dodecanoate (n-C12:0) + Glycerol 3-phosphate + H+  (periplasm)
   Genes: WP_038662456.1 or WP_038667078.1

85. Phospholipase A2 (phosphatidate, n-C14:0) (periplasm), EC 3.1.1.4
   H2O + 1,2-ditetradecanoyl-sn-glycerol 3-phosphate -> 1-tetradecanoyl-sn-glycerol 3-phosphate + H+ + Tetradecanoate (n-C14:0)  (periplasm)

86. Lysophospholipase L1 (2-acylglycerophosphotidate, n-C14:0) (periplasm), EC 3.1.1.5
   1-tetradecanoyl-sn-glycerol 3-phosphate + H2O -> Glycerol 3-phosphate + H+ + Tetradecanoate (n-C14:0)  (periplasm)
   Genes: WP_038662456.1 or WP_038667078.1

87. Phospholipase A2 (phosphatidate, n-C16:0) (periplasm), EC 3.1.1.4
   H2O + 1,2-dihexadecanoyl-sn-glycerol 3-phosphate -> 1-hexadecanoyl-sn-glycerol 3-phosphate + H+ + Hexadecanoate (n-C16:0)  (periplasm)

88. Lysophospholipase L1 (2-acylglycerophosphotidate, n-C16:0) (periplasm), EC 3.1.1.5
   1-hexadecanoyl-sn-glycerol 3-phosphate + H2O -> Glycerol 3-phosphate + H+ + Hexadecanoate (n-C16:0)  (periplasm)
   Genes: WP_038662456.1 or WP_038667078.1

89. Phospholipase A2 (phosphatidate, n-C16:1) (periplasm)
   H2O + 1,2-dihexadec-9-enoyl-sn-glycerol 3-phosphate -> 1-hexadec-9-enoyl-sn-glycerol 3-phosphate + H+ + Hexadecenoate (n-C16:1)  (periplasm)

90. Lysophospholipase L1 (2-acylglycerophosphotidate, n-C16:1) (periplasm)
   1-hexadec-9-enoyl-sn-glycerol 3-phosphate + H2O -> Glycerol 3-phosphate + H+ + Hexadecenoate (n-C16:1)  (periplasm)
   Genes: WP_038662456.1 or WP_038667078.1

91. Phospholipase A2 (phosphatidate, n-C18:0) (periplasm), EC 3.1.1.4
   H2O + 1,2-dioctadecanoyl-sn-glycerol 3-phosphate -> 1-octadecanoyl-sn-glycerol 3-phosphate + H+ + Octadecanoate (n-C18:0)  (periplasm)

92. Lysophospholipase L1 (2-acylglycerophosphotidate, n-C18:0) (periplasm), EC 3.1.1.5
   1-octadecanoyl-sn-glycerol 3-phosphate + H2O -> Glycerol 3-phosphate + H+ + Octadecanoate (n-C18:0)  (periplasm)
   Genes: WP_038662456.1 or WP_038667078.1

93. Phospholipase A2 (phosphatidate, n-C18:1) (periplasm)
   H2O + 1,2-dioctadec-11-enoyl-sn-glycerol 3-phosphate -> 1-octadec-11-enoyl-sn-glycerol 3-phosphate + H+ + Octadecenoate (n-C18:1)  (periplasm)

94. Lysophospholipase L1 (2-acylglycerophosphotidate, n-C18:1) (periplasm)
   1-octadec-11-enoyl-sn-glycerol 3-phosphate + H2O -> Glycerol 3-phosphate + H+ + Octadecenoate (n-C18:1)  (periplasm)
   Genes: WP_038662456.1 or WP_038667078.1

95. Phospholipase A2 (phosphatidylethanolamine, n-C12:0) (periplasm)
   H2O + Phosphatidylethanolamine (didodecanoyl, n-C12:0) -> 1-Acyl-sn-glycero-3-phosphoethanolamine (n-C12:0) + Dodecanoate (n-C12:0) + H+  (periplasm)

96. Lysophospholipase L1 (2-acylglycerophosphoethanolamine, n-C12:0) (periplasm)
   1-Acyl-sn-glycero-3-phosphoethanolamine (n-C12:0) + H2O -> Dodecanoate (n-C12:0) + Sn-Glycero-3-phosphoethanolamine + H+  (periplasm)
   Genes: WP_038662456.1 or WP_038667078.1

97. Phospholipase A2 (phosphatidylethanolamine, n-C14:0) (periplasm)
   H2O + Phosphatidylethanolamine (ditetradecanoyl, n-C14:0) -> 1-Acyl-sn-glycero-3-phosphoethanolamine (n-C14:0) + H+ + Tetradecanoate (n-C14:0)  (periplasm)

98. Lysophospholipase L1 (2-acylglycerophosphoethanolamine, n-C14:0) (periplasm)
   1-Acyl-sn-glycero-3-phosphoethanolamine (n-C14:0) + H2O -> Sn-Glycero-3-phosphoethanolamine + H+ + Tetradecanoate (n-C14:0)  (periplasm)
   Genes: WP_038662456.1 or WP_038667078.1

99. Phospholipase A2 (phosphatidylethanolamine, n-C14:1) (periplasm)
   H2O + Phosphatidylethanolamine (ditetradec-7-enoyl, n-C14:1) -> 1-Acyl-sn-glycero-3-phosphoethanolamine (n-C14:1) + H+ + Tetradecenoate (n-C14:1)  (periplasm)

100. Lysophospholipase L1 (2-acylglycerophosphoethanolamine, n-C14:1) (periplasm)
   1-Acyl-sn-glycero-3-phosphoethanolamine (n-C14:1) + H2O -> Sn-Glycero-3-phosphoethanolamine + H+ + Tetradecenoate (n-C14:1)  (periplasm)
   Genes: WP_038662456.1 or WP_038667078.1

101. Phospholipase A2 (phosphatidylethanolamine, n-C16:0) (periplasm)
   H2O + Phosphatidylethanolamine (dihexadecanoyl, n-C16:0) -> 1-Acyl-sn-glycero-3-phosphoethanolamine (n-C16:0) + H+ + Hexadecanoate (n-C16:0)  (periplasm)

102. Lysophospholipase L1 (2-acylglycerophosphoethanolamine, n-C16:0) (periplasm)
   1-Acyl-sn-glycero-3-phosphoethanolamine (n-C16:0) + H2O -> Sn-Glycero-3-phosphoethanolamine + H+ + Hexadecanoate (n-C16:0)  (periplasm)
   Genes: WP_038662456.1 or WP_038667078.1

103. Phospholipase A2 (phosphatidylethanolamine, n-C16:1) (periplasm)
   H2O + Phosphatidylethanolamine (dihexadec-9enoyl, n-C16:1) -> 1-Acyl-sn-glycero-3-phosphoethanolamine (n-C16:1) + H+ + Hexadecenoate (n-C16:1)  (periplasm)

104. Lysophospholipase L1 (2-acylglycerophosphoethanolamine, n-C16:1) (periplasm)
   1-Acyl-sn-glycero-3-phosphoethanolamine (n-C16:1) + H2O -> Sn-Glycero-3-phosphoethanolamine + H+ + Hexadecenoate (n-C16:1)  (periplasm)
   Genes: WP_038662456.1 or WP_038667078.1

105. Phospholipase A2 (phosphatidylethanolamine, n-C18:0) (periplasm)
   H2O + Phosphatidylethanolamine (dioctadecanoyl, n-C18:0) -> 1-Acyl-sn-glycero-3-phosphoethanolamine (n-C18:0) + H+ + Octadecanoate (n-C18:0)  (periplasm)

106. Lysophospholipase L1 (2-acylglycerophosphoethanolamine, n-C18:0) (periplasm)
   1-Acyl-sn-glycero-3-phosphoethanolamine (n-C18:0) + H2O -> Sn-Glycero-3-phosphoethanolamine + H+ + Octadecanoate (n-C18:0)  (periplasm)
   Genes: WP_038662456.1 or WP_038667078.1

107. Phospholipase A2 (phosphatidylethanolamine, n-C18:1) (periplasm)
   H2O + Phosphatidylethanolamine (dioctadec-11-enoyl, n-C18:1) -> 1-Acyl-sn-glycero-3-phosphoethanolamine (n-C18:1) + H+ + Octadecenoate (n-C18:1)  (periplasm)

108. Lysophospholipase L1 (2-acylglycerophosphoethanolamine, n-C18:1) (periplasm)
   1-Acyl-sn-glycero-3-phosphoethanolamine (n-C18:1) + H2O -> Sn-Glycero-3-phosphoethanolamine + H+ + Octadecenoate (n-C18:1)  (periplasm)
   Genes: WP_038662456.1 or WP_038667078.1

Genes: WP_038663501.1, WP_038665979.1, WP_019515010.1, WP_052075692.1, WP_081974552.1, WP_038664065.1, WP_081974338.1, WP_038659884.1, WP_038667476.1, WP_038662456.1, WP_038667078.1, WP_038660598.1, WP_038663498.1, WP_038659901.1, WP_038667795.1, WP_038661058.1, WP_052075505.1

Subsystem: Glycerophospholipid metabolism